Clusters of the STRING functional association network
Organism: Chara braunii

Mixed, incl. Core mediator complex, and Morphogenesis of a branching structure: CBR_g46752, CBR_g54964, CBR_g3263, CBR_g4856, CBR_g6572, CBR_g19080, MED6, CBR_g34442, CBR_g49050, CBR_g69736
Core mediator complex, and Mediator complex, subunit Med7/Med21-like: CBR_g46752, CBR_g3263, CBR_g6572, MED6, CBR_g69736
Mixed, incl. Xanthine metabolic process, and Lipid glycosylation: CBR_g300, CBR_g19259, CBR_g55384, CBR_g4045, CBR_g30958, CBR_g30957, CBR_g31519, CBR_g32500
Mixed, incl. Response to superoxide, and Aldo/keto reductase family: CBR_g83472, CBR_g162, CBR_g360, CBR_g34727, CBR_g37708, CBR_g48689, CBR_g49466, CBR_g51941, CBR_g52354, CBR_g63061, CBR_g63063, CBR_g78796, CBR_g3018, CBR_g3549, CBR_g3780, CBR_g4823, CBR_g4843, CBR_g8005, CBR_g10840, CBR_g12335, CBR_g12735, CBR_g17032, CBR_g20332, CBR_g21160, CBR_g21135, CBR_g21164, CBR_g27778, CBR_g29737, CBR_g31496, CBR_g32597, CBR_g34010, CBR_g41668, CBR_g41761, CBR_g48006, CBR_g48422, CBR_g51006, CBR_g52136, CBR_g59429
Mixed, incl. Aldo/keto reductase family, and Methylglyoxal catabolic process to lactate: CBR_g83472, CBR_g162, CBR_g34727, CBR_g37708, CBR_g48689, CBR_g51941, CBR_g52354, CBR_g63061, CBR_g3549, CBR_g4823, CBR_g8005, CBR_g10840, CBR_g12335, CBR_g12735, CBR_g21160, CBR_g21164, CBR_g29737, CBR_g34010, CBR_g41668, CBR_g41761, CBR_g48006, CBR_g48422, CBR_g51006, CBR_g52136, CBR_g59429
Mixed, incl. Methylglyoxal catabolic process to lactate, and Vanillyl-alcohol oxidase, C-terminal subdomain 2: CBR_g83472, CBR_g162, CBR_g51941, CBR_g52354, CBR_g63061, CBR_g3549, CBR_g4823, CBR_g8005, CBR_g12735, CBR_g29737, CBR_g41761, CBR_g48006, CBR_g51006, CBR_g59429
Mixed, incl. Vanillyl-alcohol oxidase, C-terminal subdomain 2, and Sulfur dioxygenase activity: CBR_g51941, CBR_g52354, CBR_g3549, CBR_g4823, CBR_g12735, CBR_g59429
Diaminopimelate biosynthetic process, and Aldo/keto reductase family: CBR_g37708, CBR_g48689, CBR_g10840, CBR_g12335, CBR_g41668, CBR_g52136
Mixed, incl. Response to superoxide, and Glutathione peroxidase: CBR_g360, CBR_g49466, CBR_g63063, CBR_g78796, CBR_g3018, CBR_g3780, CBR_g4843, CBR_g17032, CBR_g20332, CBR_g21135, CBR_g27778, CBR_g31496, CBR_g32597
Copper/zinc superoxide dismutase (SODC), and Manganese/iron superoxide dismutase: CBR_g360, CBR_g78796, CBR_g3018, CBR_g17032, CBR_g27778
Mixed, incl. Rhodanese-like domain-containing protein 14, and Medium-chain fatty acid-CoA ligase activity: CBR_g3780, CBR_g20332, CBR_g21135, CBR_g31496, CBR_g32597
Mixed, incl. Galactosidase activity, and Glycosyl Hydrolase Family 88: CBR_g32277, CBR_g319, CBR_g8590, CBR_g21802, CBR_g21797, CBR_g38950, CBR_g20345, CBR_g23107, CBR_g24152, CBR_g32018, CBR_g34613, CBR_g34908, CBR_g36460, CBR_g38802, CBR_g49561
Galactosidase activity, and CS/DS degradation: CBR_g32277, CBR_g21802, CBR_g21797, CBR_g23107, CBR_g32018, CBR_g36460
Gfo/Idh/MocA-like oxidoreductase, N-terminal, and Glycosyl Hydrolase Family 88: CBR_g319, CBR_g8590, CBR_g24152, CBR_g34908, CBR_g38802
Citrate cycle (TCA cycle), and Aspartate/other aminotransferase: CBR_g46, CBR_g238, CBR_g32221, CBR_g12478, CBR_g21776, CBR_g23748, CBR_g23812, CBR_g23813, CBR_g31678, CBR_g31672, CBR_g36558, CBR_g38082, CBR_g40253, CBR_g45637, CBR_g49974, CBR_g50308, CBR_g50285, CBR_g54237, CBR_g57869, CBR_g776, CBR_g799, CBR_g1023, CBR_g2805, CBR_g3058, CBR_g4482, CBR_g6689, CBR_g8420, CBR_g11008, CBR_g11149, CBR_g12837, CBR_g16150, CBR_g20994, CBR_g22965, CBR_g23057, CBR_g23058, CBR_g26174, CBR_g26489, CBR_g28697, CBR_g31840, CBR_g34329, CBR_g34165, CBR_g34334, CBR_g35041, CBR_g37770, CBR_g40019, CBR_g40492, CBR_g40671, CBR_g40754, CBR_g41480, CBR_g44369, CBR_g46898, CBR_g48002, CBR_g48779, CBR_g49643, CBR_g51927
Citrate cycle (TCA cycle), and Aspartate/other aminotransferase: CBR_g46, CBR_g238, CBR_g32221, CBR_g12478, CBR_g21776, CBR_g23748, CBR_g23812, CBR_g23813, CBR_g31678, CBR_g36558, CBR_g38082, CBR_g40253, CBR_g49974, CBR_g50308, CBR_g50285, CBR_g54237, CBR_g57869, CBR_g776, CBR_g799, CBR_g1023, CBR_g2805, CBR_g3058, CBR_g4482, CBR_g6689, CBR_g8420, CBR_g11008, CBR_g11149, CBR_g12837, CBR_g16150, CBR_g20994, CBR_g23057, CBR_g23058, CBR_g26174, CBR_g26489, CBR_g28697, CBR_g31840, CBR_g34329, CBR_g34165, CBR_g34334, CBR_g35041, CBR_g40019, CBR_g40492, CBR_g40754, CBR_g41480, CBR_g44369, CBR_g46898, CBR_g48779, CBR_g49643, CBR_g51927
Signaling by Retinoic Acid, and Tricarboxylic acid cycle enzyme complex: CBR_g46, CBR_g238, CBR_g32221, CBR_g21776, CBR_g23748, CBR_g23812, CBR_g23813, CBR_g36558, CBR_g40253, CBR_g49974, CBR_g50308, CBR_g50285, CBR_g54237, CBR_g2805, CBR_g3058, CBR_g23057, CBR_g23058, CBR_g26489, CBR_g28697, CBR_g31840, CBR_g40492, CBR_g40754, CBR_g41480, CBR_g48779, CBR_g51927
Tricarboxylic acid cycle enzyme complex, and Signaling by Retinoic Acid: CBR_g46, CBR_g21776, CBR_g23748, CBR_g23812, CBR_g23813, CBR_g36558, CBR_g40253, CBR_g50308, CBR_g50285, CBR_g2805, CBR_g3058, CBR_g23058, CBR_g26489, CBR_g28697, CBR_g31840, CBR_g40492, CBR_g40754, CBR_g41480, CBR_g48779
Tricarboxylic acid cycle enzyme complex, and Signaling by Retinoic Acid: CBR_g46, CBR_g21776, CBR_g23812, CBR_g40253, CBR_g2805, CBR_g3058, CBR_g26489, CBR_g31840, CBR_g40492, CBR_g40754, CBR_g41480, CBR_g48779
Tricarboxylic acid cycle enzyme complex: CBR_g23812, CBR_g40253, CBR_g3058, CBR_g26489, CBR_g40492
Glucose inhibited division protein A, and Pyruvate dehydrogenase complex: CBR_g46, CBR_g21776, CBR_g2805, CBR_g31840, CBR_g41480, CBR_g48779
Signaling by Retinoic Acid: CBR_g238, CBR_g32221, CBR_g49974, CBR_g54237, CBR_g23057
Citric acid cycle (TCA cycle), and Aspartate/other aminotransferase: CBR_g12478, CBR_g31678, CBR_g38082, CBR_g57869, CBR_g776, CBR_g799, CBR_g1023, CBR_g4482, CBR_g6689, CBR_g8420, CBR_g11008, CBR_g11149, CBR_g12837, CBR_g16150, CBR_g20994, CBR_g26174, CBR_g34329, CBR_g34165, CBR_g34334, CBR_g35041, CBR_g40019, CBR_g44369, CBR_g49643
Tricarboxylic acid metabolic process, and Citric acid cycle (TCA cycle): CBR_g31678, CBR_g38082, CBR_g57869, CBR_g776, CBR_g799, CBR_g4482, CBR_g6689, CBR_g11008, CBR_g11149, CBR_g12837, CBR_g16150, CBR_g20994, CBR_g26174, CBR_g34334, CBR_g35041, CBR_g40019, CBR_g49643
Mixed, incl. ATP citrate synthase activity, and Fumarate metabolic process: CBR_g31678, CBR_g6689, CBR_g11149, CBR_g12837, CBR_g16150, CBR_g20994, CBR_g26174
Isocitrate metabolic process, and Citrate synthase activity: CBR_g38082, CBR_g57869, CBR_g11008, CBR_g35041, CBR_g40019
Mixed, incl. Aspartate/other aminotransferase, and ApbE family: CBR_g12478, CBR_g1023, CBR_g8420, CBR_g34329, CBR_g34165, CBR_g44369
Pyruvate/Phosphoenolpyruvate kinase-like domain superfamily, and Malate dehydrogenase activity: CBR_g15996, CBR_g38625, CBR_g38623, CBR_g38936, CBR_g48726, CBR_g51453, CBR_g72629, CBR_g3078, CBR_g3306, CBR_g3760, CBR_g3757, CBR_g8806, CBR_g8801, CBR_g8834, CBR_g17566, CBR_g21187, CBR_g24220, CBR_g34906, CBR_g39989, CBR_g41473, CBR_g41781, CBR_g41782, CBR_g46851, CBR_g48275, CBR_g48269, CBR_g50184, CBR_g53743
Pyruvate/Phosphoenolpyruvate kinase-like domain superfamily, and Malate dehydrogenase activity: CBR_g15996, CBR_g38623, CBR_g48726, CBR_g51453, CBR_g72629, CBR_g3306, CBR_g3757, CBR_g8806, CBR_g8801, CBR_g17566, CBR_g21187, CBR_g24220, CBR_g34906, CBR_g39989, CBR_g41473, CBR_g41781, CBR_g41782, CBR_g46851, CBR_g48275, CBR_g50184, CBR_g53743
Pyruvate/Phosphoenolpyruvate kinase-like domain superfamily, and Malic enzyme activity: CBR_g15996, CBR_g48726, CBR_g51453, CBR_g72629, CBR_g3306, CBR_g8806, CBR_g17566, CBR_g21187, CBR_g24220, CBR_g41781, CBR_g41782, CBR_g46851, CBR_g48275, CBR_g50184, CBR_g53743
Phosphoenolpyruvate carboxylase, and Malic oxidoreductase: CBR_g15996, CBR_g51453, CBR_g3306, CBR_g8806, CBR_g21187, CBR_g41782, CBR_g46851, CBR_g50184
Lactate dehydrogenase activity, and Malic enzyme activity: CBR_g48726, CBR_g17566, CBR_g24220, CBR_g41781, CBR_g48275
Valine, leucine and isoleucine biosynthesis, and Branched-chain-amino-acid aminotransferase-like, N-terminal: CBR_g88811, CBR_g24423, CBR_g24424, CBR_g24441, CBR_g26135, CBR_g38626, CBR_g49479, CBR_g3731, CBR_g7976, CBR_g8110, CBR_g8112, CBR_g8138, CBR_g8113, CBR_g10916, CBR_g16971, CBR_g18754, CBR_g23345, CBR_g31514, CBR_g36228, CBR_g39224, CBR_g42125, CBR_g46674, CBR_g53549, CBR_g55786
Valine, leucine and isoleucine biosynthesis, and Fatty acid alpha-oxidation: CBR_g88811, CBR_g24423, CBR_g24424, CBR_g24441, CBR_g49479, CBR_g7976, CBR_g8112, CBR_g8138, CBR_g10916, CBR_g16971, CBR_g23345, CBR_g31514, CBR_g36228, CBR_g39224, CBR_g46674, CBR_g53549, CBR_g55786
Valine, leucine and isoleucine biosynthesis: CBR_g24423, CBR_g24424, CBR_g24441, CBR_g49479, CBR_g8112, CBR_g8138, CBR_g10916, CBR_g16971, CBR_g23345, CBR_g31514, CBR_g46674, CBR_g53549
Serine/threonine dehydratase, pyridoxal-phosphate-binding site, and Acetolactate synthase activity: CBR_g49479, CBR_g8112, CBR_g10916, CBR_g31514, CBR_g46674
Mixed, incl. L-serine biosynthetic process, and Alanine-glyoxylate transaminase activity: CBR_g49861, CBR_g8610, CBR_g26132, CBR_g37694, CBR_g39952, CBR_g51039, CBR_g54970, CBR_g3076, CBR_g3122, CBR_g8290, CBR_g18889, CBR_g19595, CBR_g20310, CBR_g26363, CBR_g31574, CBR_g34176, CBR_g40439, CBR_g48406, CBR_g48408, CBR_g49204, CBR_g51244
Mixed, incl. Alanine-glyoxylate transaminase activity, and Glyoxylate cycle: CBR_g26132, CBR_g39952, CBR_g3122, CBR_g8290, CBR_g19595, CBR_g20310, CBR_g26363, CBR_g31574, CBR_g49204, CBR_g51244
Alanine-glyoxylate transaminase activity, and poly(U) RNA binding: CBR_g39952, CBR_g3122, CBR_g19595, CBR_g49204, CBR_g51244
L-serine biosynthetic process: CBR_g8610, CBR_g37694, CBR_g54970, CBR_g3076, CBR_g34176
